Organism: Tripterygium wilfordii
Source: MapMan bin assignment (PLAZA 5.0)

Type-I (19):
TWI09G0984, TWI12G0378, TWI12G1260, TWI15G0864, TWI15G0992, TWI18G0597, TWI34G0501, TWI34G0570, TWI38G1030, TWI53G0013, TWI53G0335, TWI60G0117, TWI73G0099, TWI74G0656, TWI74G0779, TWI77G0494, TWI77G0562, TWI81G0256, TWI81G0495

Type-II (4):
TWI15G0544, TWI38G1488, TWI63G0714, TWI75G1148

Type-IV (1):
TWI56G1069

MapMan bin: Multi-process regulation > phosphatidylinositol and inositol phosphate system > degradation > 5-phosphatase activities
Identifier: 27.5.2.4
Parent bin: Multi-process regulation > phosphatidylinositol and inositol phosphate system > degradation
Child terms with annotated genes: Multi-process regulation > phosphatidylinositol and inositol phosphate system > degradation > 5-phosphatase activities > type-I inositol-polyphosphate 5-phosphatase (19); Multi-process regulation > phosphatidylinositol and inositol phosphate system > degradation > 5-phosphatase activities > type-II inositol-polyphosphate 5-phosphatase (4); Multi-process regulation > phosphatidylinositol and inositol phosphate system > degradation > 5-phosphatase activities > type-IV inositol-polyphosphate 5-phosphatase (1)
